MapMan bin: Protein translocation > chloroplast > inner envelope TIC translocation system > co-chaperone (Tic40)
Species: Olea europaea
Database: MapMan bin assignment (PLAZA 5.0)
Identifier: 23.1.3.3
Parent bin: Protein translocation > chloroplast > inner envelope TIC translocation system

Genes assigned to this bin (2):
- Oeu000537.1
- Oeu064082.1
